L-valine biosynthesis in Acidovorax delafieldii 2AN

Class: Amino-acid biosynthesis. Proteins placed by automatic annotation (unreviewed entries).

Sub-pathway: L-valine from pyruvate
Step 1 of 4: acetolactate synthase (EC 2.2.1.6). Genes: AcdelDRAFT_2084 (C5T5A4), AcdelDRAFT_2085 (C5T5A5)
  2 pyruvate + H(+) = (2S)-2-acetolactate + CO2 [RHEA:25249]
Step 2 of 4: ketol-acid reductoisomerase (NADP(+)) (EC 1.1.1.86); ketol-acid reductoisomerase [NAD(P)(+)] (EC 1.1.1.383). Genes: ilvC (AcdelDRAFT_2086, C5T5A6)
  (2R)-2,3-dihydroxy-3-methylbutanoate + NADP(+) = (2S)-2-acetolactate + NADPH + H(+) [RHEA:22068]
  (2R,3R)-2,3-dihydroxy-3-methylpentanoate + NADP(+) = (S)-2-ethyl-2-hydroxy-3-oxobutanoate + NADPH + H(+) [RHEA:13493]
Step 3 of 4: dihydroxy-acid dehydratase (EC 4.2.1.9). Genes: ilvD (AcdelDRAFT_0419, C5T0I9)
  (2R,3R)-2,3-dihydroxy-3-methylpentanoate = (S)-3-methyl-2-oxopentanoate + H2O [RHEA:27694]
  (2R)-2,3-dihydroxy-3-methylbutanoate = 3-methyl-2-oxobutanoate + H2O [RHEA:24809]
Step 4 of 4: branched-chain-amino-acid transaminase (EC 2.6.1.42). Genes: ilvE (AcdelDRAFT_2748, C5T768)
  L-isoleucine + 2-oxoglutarate = (S)-3-methyl-2-oxopentanoate + L-glutamate [RHEA:24801]
  L-leucine + 2-oxoglutarate = 4-methyl-2-oxopentanoate + L-glutamate [RHEA:18321]
  L-valine + 2-oxoglutarate = 3-methyl-2-oxobutanoate + L-glutamate [RHEA:24813]
